A KEGG organism pathway
Organism: Salinarchaeum sp. Harcht-Bsk1 (Prokaryotes > Archaea > Methanobacteriota > Salinarchaeum)
Projected from a reference pathway through KEGG orthologs, so not all of it need apply to this organism.

Reaction sequence 1:
1) Pyruvate + Thiamin diphosphate => 2-(alpha-Hydroxyethyl)thiamine diphosphate. Pyruvate + Thiamin diphosphate <=> 2-(alpha-Hydroxyethyl)thiamine diphosphate + CO2 (R00014, EC 1.2.4.1). Catalysed by pyruvate dehydrogenase E1 component subunit alpha: L593_02320, L593_09440; pyruvate dehydrogenase E1 component subunit beta: L593_09445.
2) 2-(alpha-Hydroxyethyl)thiamine diphosphate + Enzyme N6-(lipoyl)lysine <=> [Dihydrolipoyllysine-residue acetyltransferase] S-acetyldihydrolipoyllysine + Thiamin diphosphate (R03270, EC 1.2.4.1). Catalysed by pyruvate dehydrogenase E1 component subunit alpha: L593_02320, L593_09440; pyruvate dehydrogenase E1 component subunit beta: L593_09445.
3) [Dihydrolipoyllysine-residue acetyltransferase] S-acetyldihydrolipoyllysine <=> Acetyl-CoA + Enzyme N6-(dihydrolipoyl)lysine. Acetyl-CoA + Enzyme N6-(dihydrolipoyl)lysine <=> CoA + [Dihydrolipoyllysine-residue acetyltransferase] S-acetyldihydrolipoyllysine (R02569, EC 2.3.1.12). Catalysed by pyruvate dehydrogenase E2 component (dihydrolipoyllysine-residue acetyltransferase): L593_09450.
- Alternative to steps 1-3: Pyruvate => Acetyl-CoA. Pyruvate + CoA + NAD+ <=> Acetyl-CoA + CO2 + NADH + H+ (R00209, EC 1.2.1.104). Catalysed by pyruvate dehydrogenase E1 component subunit alpha: L593_02320, L593_09440; pyruvate dehydrogenase E1 component subunit beta: L593_09445; dihydrolipoyl dehydrogenase: L593_09470; pyruvate dehydrogenase E2 component (dihydrolipoyllysine-residue acetyltransferase): L593_09450. Alternatively: 2 Reduced ferredoxin + Acetyl-CoA + CO2 + 2 H+ <=> 2 Oxidized ferredoxin + Pyruvate + CoA (R01196, EC 1.2.7.1, 1.2.7.11). Catalysed by pyruvate ferredoxin oxidoreductase alpha subunit: L593_13250; pyruvate ferredoxin oxidoreductase beta subunit: L593_13245; 2-oxoglutarate/2-oxoacid ferredoxin oxidoreductase subunit alpha: L593_02630; 2-oxoglutarate/2-oxoacid ferredoxin oxidoreductase subunit beta: L593_02625.
4) Enzyme N6-(dihydrolipoyl)lysine <=> Enzyme N6-(lipoyl)lysine. Enzyme N6-(dihydrolipoyl)lysine + NAD+ <=> Enzyme N6-(lipoyl)lysine + NADH + H+ (R07618, EC 1.8.1.4). Catalysed by dihydrolipoyl dehydrogenase: L593_09470.

Reaction sequence 2:
1) Phosphoenolpyruvate + CO2 => Oxaloacetate. Orthophosphate + Oxaloacetate <=> H2O + Phosphoenolpyruvate + CO2 (R00345, EC 4.1.1.31). Catalysed by phosphoenolpyruvate carboxylase: L593_10205.
2) Oxaloacetate <=> (S)-Malate. (S)-Malate + NAD+ <=> Oxaloacetate + NADH + H+ (R00342, EC 1.1.1.37). Catalysed by malate dehydrogenase: L593_05625.

Further reactions:
- (S)-Malate <=> Pyruvate + CO2. (S)-Malate + NADP+ <=> Pyruvate + CO2 + NADPH + H+ (R00216, EC 1.1.1.40). Catalysed by malate dehydrogenase (oxaloacetate-decarboxylating)(NADP+): L593_08630.
- Pyruvate <=> Phosphoenolpyruvate. ATP + Pyruvate + H2O <=> AMP + Phosphoenolpyruvate + Orthophosphate (R00199, EC 2.7.9.2). Catalysed by pyruvate, water dikinase: L593_04000.
- Phosphoenolpyruvate => Pyruvate. ATP + Pyruvate <=> ADP + Phosphoenolpyruvate (R00200, EC 2.7.1.40). Catalysed by pyruvate kinase: L593_08940.
- Acetyl phosphate => Acetate. Acetyl phosphate + H2O <=> Acetate + Orthophosphate (R00317, EC 3.6.1.7). Catalysed by acylphosphatase: L593_11870.
- Acetate <=> Acetyl-CoA. ATP + Acetate + CoA <=> ADP + Acetyl-CoA + Orthophosphate (R00229, EC 6.2.1.13). Catalysed by acetate---CoA ligase (ADP-forming): L593_12905.
- Acetate <=> Acetyl adenylate. ATP + Acetate <=> Diphosphate + Acetyl adenylate (R00316, EC 6.2.1.1). Catalysed by acetyl-CoA synthetase: L593_05370, L593_06455, L593_10375.
- Acetyl adenylate <=> Acetyl-CoA. Acetyl adenylate + CoA <=> AMP + Acetyl-CoA (R00236, EC 6.2.1.1). Catalysed by acetyl-CoA synthetase: L593_05370, L593_06455, L593_10375.
- Acetyl-CoA => Acetoacetyl-CoA. 2 Acetyl-CoA <=> CoA + Acetoacetyl-CoA (R00238, EC 2.3.1.9). Catalysed by acetyl-CoA C-acetyltransferase: L593_01105, L593_02445, L593_09280, L593_11610.
- Acetyl-CoA => Malonyl-CoA. ATP + Acetyl-CoA + HCO3- <=> ADP + Orthophosphate + Malonyl-CoA (R00742, EC 6.4.1.2). Catalysed by acetyl-CoA/propionyl-CoA/long-chain acyl-CoA carboxylase, biotin carboxylase, biotin carboxyl carrier protein: L593_09100.
- Acetyl-CoA => alpha-Isopropylmalate. alpha-Isopropylmalate + CoA <=> Acetyl-CoA + 3-Methyl-2-oxobutanoic acid + H2O (R01213, EC 2.3.3.13). Catalysed by 2-isopropylmalate synthase: L593_00805.
- (R)-Lactate => Pyruvate. (R)-Lactate + 2 Ferricytochrome c <=> Pyruvate + 2 Ferrocytochrome c + 2 H+ (R00197, EC 1.1.2.4). Catalysed by D-lactate dehydrogenase (cytochrome): L593_01140.
- Phosphoenolpyruvate => Pyruvate. Nucleoside triphosphate + Pyruvate <=> NDP + Phosphoenolpyruvate (R02320, EC 2.7.1.40). Catalysed by pyruvate kinase: L593_08940.
- (S)-Malate <=> Fumarate. (S)-Malate <=> Fumarate + H2O (R01082, EC 4.2.1.2). Catalysed by fumarate hydratase, class II: fumC (L593_00205).
- (S)-Lactate => Acetate. (S)-Lactate + Oxygen <=> Acetate + CO2 + H2O (R00319, EC 1.13.12.4). Catalysed by lactate 2-monooxygenase: L593_03975.
- Acetaldehyde <=> Acetate. Acetaldehyde + NAD+ + H2O <=> Acetate + NADH + H+ (R00710, EC 1.2.1.3). Catalysed by aldehyde dehydrogenase (NAD+): L593_01005, L593_01155, L593_02430.
- Ethanol <=> Acetaldehyde. Ethanol + NAD+ <=> Acetaldehyde + NADH + H+ (R00754, EC 1.1.1.1). Catalysed by alcohol dehydrogenase: L593_01010.
- (R)-S-Lactoylglutathione => (R)-Lactate. (R)-S-Lactoylglutathione + H2O <=> Glutathione + (R)-Lactate (R01736, EC 3.1.2.6). Catalysed by hydroxyacylglutathione hydrolase: L593_12180.
- (R)-S-Lactoylglutathione <=> Methylglyoxal. (R)-S-Lactoylglutathione <=> Glutathione + Methylglyoxal (R02530, EC 4.4.1.5). Catalysed by lactoylglutathione lyase: L593_13740.

Name of this pathway: Pyruvate metabolism - Salinarchaeum sp. Harcht-Bsk1
KEGG pathway sali00620
Class: Metabolism > Carbohydrate metabolism

Modules complete in this genome:
- CAM (Crassulacean acid metabolism), dark (M00168)
- Pyruvate oxidation, pyruvate => acetyl-CoA (M00307)
